Hormone signaling, transport, and metabolism

Organism: Chlamydomonas reinhardtii
Source: Plant Reactome R-CRE-2744341

Inferred computationally, by protein orthology, from the curated rice pathway; names of forms and residue numbers follow that pathway's proteins.

Part of: Metabolism and regulation
Contains the pathways:
- Strigolactone biosynthesis (followed by: Strigolactone signaling)
- Strigolactone signaling
- IAA biosynthesis I
- IAA biosynthesis II
- Brassinosteroid biosynthesis II
- Cytokinins-O-glucoside biosynthesis
- Jasmonic acid biosynthesis
- Gibberellin biosynthesis I (non C-3, non C-13 hydroxylation)
- Gibberellin biosynthesis II (early C-3 hydroxylation)
- Gibberellin biosynthesis III (early C-13 hydroxylation)
- ABA biosynthesis and mediated signaling
- Abscisic acid homeostasis
- Ethylene biosynthesis and signaling
- Brassinosteroid signaling
- Salicylic acid signaling

Participating genes (sub-pathways included) (19): CHLRE_01g028423v5, CHLRE_01g050850v5, CHLRE_02g073900v5, CHLRE_02g073950v5, CHLRE_02g095000v5, CHLRE_02g141250v5, CHLRE_03g149650v5, CHLRE_03g165700v5, CHLRE_05g245900v5, CHLRE_06g250200v5, CHLRE_10g466350v5, CHLRE_10g466700v5, CHLRE_12g509001v5, CHLRE_12g511850v5, CHLRE_12g560800v5, CHLRE_14g615050v5, CHLRE_14g622850v5, CHLRE_17g720950v5, CHLRE_17g728100v5